1891644.4 (emmamglass/ProbioticsAndWomensHealth): genome-scale metabolic model of Epidermidibacterium keratini
File 1891644.4.sbml in the GitHub repository emmamglass/ProbioticsAndWomensHealth.

The model has 1455 reactions, 1588 metabolites and 1471 genes. Metabolites by compartment: cytosol 1541, extracellular 47.
The model file names no subsystems; reactions are grouped by the subsystem or pathway that their identifiers have in BiGG, VMH, KEGG or MetaCyc, so a group may be only a fragment of its pathway.

Subsystems (reactions, genes):
- Reactions with no subsystem: 117, 167
- Purine metabolism: 83, 110
- Pyrimidine metabolism: 53, 67
- Exchange and demand reactions: 48, 0
- Porphyrin and chlorophyll metabolism: 46, 57
- Transport: 40, 0
- Glycine, serine and threonine metabolism: 36, 53
- Fatty acid biosynthesis: 32, 61
- Glycolysis / Gluconeogenesis: 31, 71
- Arginine and proline metabolism: 31, 53
- Metabolism of xenobiotics by cytochrome P450: 30, 13
- Cysteine and methionine metabolism: 27, 34
- Fatty acid elongation: 26, 29
- Benzoate degradation: 25, 52
- Ubiquinone and other terpenoid-quinone biosynthesis: 25, 46
- Phenylalanine metabolism: 24, 74
- Nicotinate and nicotinamide metabolism: 23, 30
- Tryptophan metabolism: 23, 32
- Pentose phosphate pathway: 21, 32
- Alanine, aspartate and glutamate metabolism: 21, 34
- Chlorocyclohexane and chlorobenzene degradation: 21, 23
- Valine, leucine and isoleucine degradation: 20, 70
- Glycerophospholipid metabolism: 19, 25
- Phenylalanine, tyrosine and tryptophan biosynthesis: 18, 27
- Glyoxylate and dicarboxylate metabolism: 17, 37
- Histidine metabolism: 17, 28
- Tyrosine metabolism: 17, 21
- Aminobenzoate degradation: 17, 26
- Valine, leucine and isoleucine biosynthesis: 16, 13
- Terpenoid backbone biosynthesis: 15, 11
- Starch and sucrose metabolism: 14, 18
- Methane metabolism: 14, 27
- Pantothenate and CoA biosynthesis: 14, 21
- One carbon pool by folate: 14, 16
- Folate biosynthesis: 13, 17
- Lysine biosynthesis: 13, 28
- Amino sugar and nucleotide sugar metabolism: 13, 19
- Citrate cycle (TCA cycle): 13, 20
- Fructose and mannose metabolism: 12, 14
- Vitamin B6 metabolism: 12, 8
- Fatty Acid Degradation: 11, 77
- Pyruvate metabolism: 11, 32
- Lipopolysaccharide biosynthesis: 10, 8
- Glutathione metabolism: 10, 15
- Drug metabolism - other enzymes: 10, 10
- Thiamine metabolism: 9, 9
- Riboflavin metabolism: 9, 13
- Selenocompound metabolism: 8, 23
- Glycerolipid metabolism: 8, 17
- Streptomycin biosynthesis: 8, 14
- Limonene and pinene degradation: 8, 30
- Peptidoglycan biosynthesis: 8, 9
- Drug metabolism - cytochrome P450: 7, 12
- Sulfur metabolism: 7, 17
- Chloroalkane and chloroalkene degradation: 7, 15
- Fluorobenzoate degradation: 7, 10
- Steroid hormone biosynthesis: 7, 3
- Biotin metabolism: 7, 10
- Toluene degradation: 7, 7
- Ascorbate and aldarate metabolism: 6, 9
- Galactose metabolism: 6, 10
- beta-Alanine metabolism: 6, 48
- Naphthalene degradation: 6, 10
- Pentose and glucuronate interconversions: 6, 12
- Propanoate metabolism: 6, 11
- Butanoate metabolism: 6, 8
- Arachidonic acid metabolism: 6, 3
- alpha-Linolenic acid metabolism: 6, 4
- Glucosinolate biosynthesis: 6, 1
- Biosynthesis of unsaturated fatty acids: 5, 25
- Nitrogen metabolism: 5, 13
- Caprolactam degradation: 5, 18
- Styrene degradation: 5, 17
- Primary bile acid biosynthesis: 5, 6
- C5-Branched dibasic acid metabolism: 5, 12
- Geraniol degradation: 5, 17
- Inositol phosphate metabolism: 5, 5
- Monoterpenoid biosynthesis: 5, 2
- Biosynthesis of ansamycins: 4, 4
- D-Glutamine and D-glutamate metabolism: 4, 6
- Cyanoamino acid metabolism: 4, 5
- Phenylpropanoid biosynthesis: 4, 4
- Synthesis and degradation of ketone bodies: 4, 6
- Carotenoid biosynthesis: 4, 3
- Polyketide sugar unit biosynthesis: 3, 4
- fatty acid beta-oxidation II (peroxisome): 3, 31
- Retinol metabolism: 3, 8
- phytyl diphosphate biosynthesis: 3, 1
- D-Alanine metabolism: 3, 4
- Nitrotoluene degradation: 3, 3
- Sphingolipid metabolism: 3, 4
- Xylene degradation: 3, 5
- Lipoic acid metabolism: 3, 2
- Biosynthesis of 12-, 14- and 16-membered macrolides: 3, 1
- Biosynthesis of type II polyketide products: 3, 3
- Carbon fixation in photosynthetic organisms: 2, 3
- Butirosin and neomycin biosynthesis: 2, 5
- Ether lipid metabolism: 2, 2
- Lysine degradation: 2, 4
- Steroid degradation: 2, 4
- Aminoacyl-tRNA biosynthesis: 2, 7
- molybdenum cofactor biosynthesis: 2, 9
- Puromycin biosynthesis: 2, 2
- Tropane, piperidine and pyridine alkaloid biosynthesis: 2, 2
- Penicillin and cephalosporin biosynthesis: 2, 3
- Phosphonate and phosphinate metabolism: 2, 2
- capsaicin biosynthesis: 2, 0
- pyruvate fermentation to acetate and lactate I: 1, 12
- superpathway of cytosolic glycolysis (plants), pyruvate dehydrogenase and TCA cycle: 1, 6
- gallate degradation II: 1, 2
- methanol oxidation to carbon dioxide: 1, 2
- Clavulanic acid biosynthesis: 1, 1
- S-methyl-5'-thioadenosine degradation III: 1, 2
- N-Glycan biosynthesis: 1, 2
- superpathway of (Kdo)2-lipid A biosynthesis: 1, 1
- benzoyl-CoA degradation I (aerobic): 1, 1
- citrate lyase activation: 1, 1
- Carbon fixation pathways in prokaryotes: 1, 3
- Tetracycline biosynthesis: 1, 1
- unsaturated, even numbered fatty acid beta-oxidation: 1, 14
- enterobacterial common antigen biosynthesis: 1, 3
- Taurine and hypotaurine metabolism: 1, 2
- Glycosphingolipid biosynthesis - ganglio series: 1, 1
- beta-alanine biosynthesis II: 1, 4
- Bisphenol degradation: 1, 3
- Dioxin degradation: 1, 1
- Polycyclic aromatic hydrocarbon degradation: 1, 1
- superpathway of seleno-compound metabolism: 1, 2
- Ethylbenzene degradation: 1, 2
- base-degraded thiamine salvage: 1, 1
- cyanate degradation: 1, 2
- Biosynthesis of vancomycin group antibiotics: 1, 1
- mycinamicin biosynthesis: 1, 1
- acetyl-CoA fermentation to butanoate II: 1, 1
- glycerol degradation V: 1, 1
- iron reduction and absorption: 1, 0
- poly(ribitol phosphate) wall teichoic acid biosynthesis I (B. subtilis): 1, 0
- mevalonate pathway II (archaea): 1, 0
- anaerobic aromatic compound degradation (Thauera aromatica): 1, 0
- superpathway of phospholipid biosynthesis I (bacteria): 1, 0
- rubber biosynthesis: 1, 0
- L-lysine biosynthesis I: 1, 0
- nitrate reduction II (assimilatory): 1, 0
- nitrite-dependent anaerobic methane oxidation: 1, 0
- nitrogen fixation II (flavodoxin): 1, 0
- 1,3-propanediol biosynthesis (engineered): 1, 0

Biomass reaction Biomass Reaction: 0.4 Protein biosynthesis + 0.15 RNA transcription + 0.05 DNA replication + 0.05 Lipid + 0.2 Cell Wall polymer + 0.2 Cofactor Pool + 20 H2O + 20 ATP => Biomass + 20 ADP + 20 Phosphate